Pyruvate oxidation in Candidatus Micrarchaeota archaeon

Genome GCA_021654395.1 (Other_Archaea); 3 of 10 orthologous groups present.

- PorA, Pyruvate:ferredoxin oxidoreductase or related 2-oxoacid:ferredoxin oxidoreductase, alpha subunit (COG0674; EC 1.2.7.1): ARM1_0233 (BCS90776.1, 620 aa), ARM1_0710 (BCS91253.1, 579 aa)
- PorB, Pyruvate:ferredoxin oxidoreductase or related 2-oxoacid:ferredoxin oxidoreductase, beta subunit (COG1013; EC 1.2.7.1): ARM1_0234 (BCS90777.1, 304 aa), ARM1_0709 (BCS91252.1, 292 aa)
- PorG, Pyruvate:ferredoxin oxidoreductase or related 2-oxoacid:ferredoxin oxidoreductase, gamma subunit (COG1014; EC 1.2.7.1): ARM1_0233 (BCS90776.1, 620 aa), ARM1_0710 (BCS91253.1, 579 aa)
Not found in this genome: AcoB (COG0022), AceF (COG0508), AcoA (COG1071), PorD (COG1144), PflD (COG1882), AceE (COG2609), PDC1 (COG3961)
